# Nutrient uptake > metal homeostasis > iron > iron storage > non-haem ferritin

Organism: Eragrostis curvula
Source: MapMan bin assignment (PLAZA 5.0)

Genes assigned to this bin (4):
EJB05_03584, EJB05_30042, EJB05_30075, EJB05_30135

Identifier: 25.4.2.4.1
Parent bin: Nutrient uptake > metal homeostasis > iron > iron storage
